Propanoyl-CoA degradation in Erithacus rubecula

Class: Metabolic intermediate metabolism. Proteins placed by automatic annotation (unreviewed entries).

Sub-pathway: succinyl-CoA from propanoyl-CoA
Step 1 of 3: propionyl-CoA carboxylase (EC 6.4.1.3). Genes: Pcca (ERIRUB_R10230, A0A7K7GSU1)
  propanoyl-CoA + hydrogencarbonate + ATP = (S)-methylmalonyl-CoA + ADP + phosphate + H(+) [RHEA:23720]
  butanoyl-CoA + hydrogencarbonate + ATP = (2S)-ethylmalonyl-CoA + ADP + phosphate + H(+) [RHEA:59520]
